2817476.3 (emmamglass/ProbioticsAndWomensHealth): Biosynthesis of 12-, 14- and 16-membered macrolides
Organism: Bacillus sanguinis
5 reactions and 3 genes.
The model file names no subsystems; reactions are grouped by the subsystem or pathway that their identifiers have in BiGG, VMH, KEGG or MetaCyc, so a group may be only a fragment of its pathway.

1. R06449 (rxn15616_c)
   5-O-beta-D-Mycaminosyltylactone + 3 NADPH + 3 O2 + 3 H+ -> 5-O-beta-D-Mycaminosyltylonolide + 4 H2O + 3 NADP  (cytosol)
   Genes: ag:AAA21341

2. rxn04323 (rxn04323_c), EC 1.14.13.185
   YC-17 + NADPH + O2 + H+ -> Neomethymycin + H2O + NADP  (cytosol)
   Genes: ag:AAC68886

3. rxn04324 (rxn04324_c)
   NADPH + O2 + H+ + YC-17 -> Methymycin + H2O + NADP  (cytosol)
   Genes: ag:AAC68886

4. rxn04325 (rxn04325_c)
   Narbomycin + NADPH + O2 + H+ -> Pikromycin + H2O + NADP  (cytosol)
   Genes: ag:AAC68886

5. Dtdp-L-Mycarose:Demethyllactenocin 4'-O-Alpha-Mycarosyltransferase (rxn04313_c), EC 2.4.1.-
   dTDP-L-mycarose + Demethyllactenocin <-> Demethylmacrocin + dTDP  (cytosol)
   Genes: ag:AAD41824

Genes: ag:AAA21341, ag:AAC68886, ag:AAD41824